Other types of O-glycan biosynthesis - Camponotus floridanus (Florida carpenter ant)
KEGG pathway cfo00514
Organism: Camponotus floridanus (Florida carpenter ant) (Eukaryotes > Animals > Insects > Hymenoptera)
Genes are placed on KEGG's reference pathway by orthology. The organism may not use every step.
Class: Metabolism > Glycan biosynthesis and metabolism

Reactions:
UDP-alpha-D-galactose + Procollagen 5-hydroxy-L-lysine <=> UDP + 5-(D-Galactosyloxy)-L-lysine-procollagen (R03380, EC 2.4.1.50). Catalysed by collagen beta-1,O-galactosyltransferase: 105258051.
UDP-N-acetyl-D-galactosamine + [Protein]-L-serine <=> UDP + Tn antigen (R05907, EC 2.4.1.41). Catalysed by polypeptide N-acetylgalactosaminyltransferase: Pgant35A (105248096), Pgant2 (105249375), Pgant5 (105253732), 105254604, Pgant9 (105255483), Pgant7 (105257005).
UDP-D-galactose + Tn antigen <=> UDP + Thomsen-Friedenreich antigen (R05908, EC 2.4.1.122). Catalysed by glycoprotein-N-acetylgalactosamine 3-beta-galactosyltransferase: 105256605, C1GalTA (105258145).
Dolichyl phosphate D-mannose + [Protein]-L-serine <=> Dolichyl phosphate + G13027 (R07620, EC 2.4.1.109). Catalysed by dolichyl-phosphate-mannose-protein mannosyltransferase: rt (105249463), twisted (105252651).
UDP-D-xylose + G13051 <=> UDP + G03532 (R09290, EC 2.4.2.42). Catalysed by UDP-D-xylose:beta-D-glucoside alpha-1,3-D-xylosyltransferase: shams (105247945).
GDP-L-fucose + [Protein]-L-serine <=> GDP + G13052 (R09295, EC 2.4.1.221). Catalysed by peptide-O-fucosyltransferase: O-fut2 (105249073), O-fut1 (105258565).
UDP-N-acetyl-D-glucosamine + G13052 <=> UDP + G13053 (R09296, EC 2.4.1.222). Catalysed by fringe: fng (105251037).
UDP-N-acetyl-D-glucosamine + [Protein]-L-serine <=> UDP + G12573 (R09304, EC 2.4.1.255). Catalysed by protein O-GlcNAc transferase: sxc (105255034); EGF domain-specific O-GlcNAc transferase: Eogt (105250987).
UDP-D-glucose + [Protein]-L-serine <=> UDP + G13051 (R09315, EC 2.4.1.376). Catalysed by EGF-domain serine glucosyl/xylosyltransferase: 105255412.
UDP-D-glucose + G13052 <=> UDP + G10981 (R09316, EC 2.4.1.-). Catalysed by UDP-glucose:O-linked fucose beta-1,3-glucosyltransferase: 105259062.
UDP-D-glucuronate + Thomsen-Friedenreich antigen <=> UDP + Glucuronylated core 1 glycans (linear) (R12482, EC 2.4.1.135). Catalysed by beta-1,3-glucuronyltransferase P: GlcAT-P (105253270).
UDP-D-xylose + G03532 <=> UDP + G10913 (R12637, EC 2.4.2.62). Catalysed by xylosyl alpha-1,3-xylosyltransferase: Xxylt (105254221).

Other genes on the map:
FucTB (105250219): alpha-(1,3)-fucosyltransferase 10 [K09669; EC 2.4.1.221]
